Clusters of the STRING functional association network
Organism: Solanum tuberosum

Ribonuclease P activity, and Rof/RNase P-like: M0ZNF0_SOLTU, M0ZYL0_SOLTU, M1AAK4_SOLTU, M1B3B9_SOLTU, M1C4Q3_SOLTU, M1CGV0_SOLTU, M1CM29_SOLTU, M1CWB8_SOLTU, M1D575_SOLTU, M1D7D9_SOLTU
Ribonuclease P activity, and Rof/RNase P-like: M0ZNF0_SOLTU, M1AAK4_SOLTU, M1CM29_SOLTU, M1D575_SOLTU, M1D7D9_SOLTU
tRNA-intron endonuclease complex: M0ZUY7_SOLTU, M1ABZ7_SOLTU, M1AEL6_SOLTU, M1AV98_SOLTU, M1B1Z6_SOLTU
Alba, and Nucleic acid-binding, OB-fold: M1A7E7_SOLTU, M1AJR9_SOLTU, M1AM16_SOLTU, M1BTY6_SOLTU, M1BWX3_SOLTU
Mixed, incl. Ataxin-2, C-terminal, and K Homology domain, type 1: M0ZKA0_SOLTU, M0ZL65_SOLTU, M0ZLJ0_SOLTU, M0ZMW6_SOLTU, M0ZTZ4_SOLTU, M1A3E8_SOLTU, M1A7E4_SOLTU, M1ACH7_SOLTU, M1AD85_SOLTU, M1ADE5_SOLTU, M1AGK8_SOLTU, M1AHN4_SOLTU, M1AIT5_SOLTU, M1AUW4_SOLTU, M1AZ92_SOLTU, M1AZQ5_SOLTU, M1B7V5_SOLTU, M1BBE2_SOLTU, M1BFK7_SOLTU, M1BKM6_SOLTU, M1BLP8_SOLTU, M1BQB3_SOLTU, M1BQR4_SOLTU, M1BWT0_SOLTU, M1C235_SOLTU, M1C5R3_SOLTU, M1C7M5_SOLTU, M1CCR6_SOLTU, M1CFF4_SOLTU, M1CHP2_SOLTU, M1CLY6_SOLTU, M1CN72_SOLTU, M1CXH1_SOLTU, M1D4U0_SOLTU, M1D6Y8_SOLTU, M1D782_SOLTU, M1DMV4_SOLTU, M1DPI6_SOLTU
Mixed, incl. Ataxin-2, C-terminal, and Multi antimicrobial extrusion protein DinF-like: M0ZL65_SOLTU, M0ZTZ4_SOLTU, M1A7E4_SOLTU, M1ACH7_SOLTU, M1AD85_SOLTU, M1ADE5_SOLTU, M1AGK8_SOLTU, M1AZ92_SOLTU, M1AZQ5_SOLTU, M1B7V5_SOLTU, M1BLP8_SOLTU, M1BQB3_SOLTU, M1BQR4_SOLTU, M1BWT0_SOLTU, M1C235_SOLTU, M1CFF4_SOLTU, M1CN72_SOLTU, M1CXH1_SOLTU, M1D6Y8_SOLTU, M1D782_SOLTU, M1DMV4_SOLTU
Mixed, incl. Ataxin-2, C-terminal, and Polyadenylate-binding protein-interacting protein 5/6/7, CUE domain: M0ZTZ4_SOLTU, M1A7E4_SOLTU, M1ACH7_SOLTU, M1AD85_SOLTU, M1ADE5_SOLTU, M1AGK8_SOLTU, M1AZ92_SOLTU, M1AZQ5_SOLTU, M1BLP8_SOLTU, M1BQR4_SOLTU, M1BWT0_SOLTU, M1CFF4_SOLTU, M1CN72_SOLTU, M1CXH1_SOLTU, M1D6Y8_SOLTU, M1D782_SOLTU
Polyadenylate-binding protein-interacting protein 5/6/7, CUE domain, and CID8-like protein, RNA recognition motif 2: M1ACH7_SOLTU, M1AZQ5_SOLTU, M1BWT0_SOLTU, M1CN72_SOLTU, M1D782_SOLTU
Multi antimicrobial extrusion protein DinF-like, and La-type HTH domain: M1AGK8_SOLTU, M1AZ92_SOLTU, M1BLP8_SOLTU, M1CXH1_SOLTU, M1D6Y8_SOLTU
Positive regulation of mRNA processing, and Nuclear speck: M0ZL65_SOLTU, M1B7V5_SOLTU, M1BQB3_SOLTU, M1C235_SOLTU, M1DMV4_SOLTU
Mixed, incl. Regulation of viral process, and Wall-associated receptor kinase: M0ZKA0_SOLTU, M0ZLJ0_SOLTU, M1AHN4_SOLTU, M1AUW4_SOLTU, M1BBE2_SOLTU, M1BFK7_SOLTU, M1BKM6_SOLTU, M1C5R3_SOLTU, M1CCR6_SOLTU, M1CHP2_SOLTU, M1CLY6_SOLTU, M1D4U0_SOLTU
Mixed, incl. Wall-associated receptor kinase, and Response to copper ion: M0ZKA0_SOLTU, M0ZLJ0_SOLTU, M1BBE2_SOLTU, M1BFK7_SOLTU, M1BKM6_SOLTU, M1CCR6_SOLTU
Regulation of viral process, and E3 ubiquitin-protein ligase MBR1/2-like: M1AUW4_SOLTU, M1C5R3_SOLTU, M1CHP2_SOLTU, M1CLY6_SOLTU, M1D4U0_SOLTU
Mixed, incl. Major facilitator superfamily, and GPN-loop GTPase: M0ZJ06_SOLTU, M0ZUP6_SOLTU, M0ZUP7_SOLTU, M0ZW95_SOLTU, M0ZXY5_SOLTU, M0ZZM0_SOLTU, M1A0U8_SOLTU, M1A5L1_SOLTU, M1A779_SOLTU, M1A7E9_SOLTU, M1A894_SOLTU, M1A8K2_SOLTU, M1AF11_SOLTU, M1AF59_SOLTU, M1AFL1_SOLTU, M1AHP1_SOLTU, M1ALP1_SOLTU, M1ALY7_SOLTU, M1AM12_SOLTU, M1AM34_SOLTU, M1ANQ5_SOLTU, M1APT5_SOLTU, M1AQT4_SOLTU, M1AQU8_SOLTU, M1AWH9_SOLTU, M1AWX4_SOLTU, M1AY76_SOLTU, M1B235_SOLTU, M1B6B2_SOLTU, M1B9S9_SOLTU, M1BBM1_SOLTU, M1BCR4_SOLTU, M1BLI7_SOLTU, M1BLN0_SOLTU, M1BPT3_SOLTU, M1BPT6_SOLTU, M1BSL7_SOLTU, M1BT53_SOLTU, M1BTD6_SOLTU, M1C9B3_SOLTU, M1C9X5_SOLTU, M1CCI6_SOLTU, M1CD24_SOLTU, M1CJF9_SOLTU, M1CMM6_SOLTU, M1CR24_SOLTU, M1CU59_SOLTU, M1CVI8_SOLTU, M1D0P0_SOLTU, M1D2K4_SOLTU, M1D6A2_SOLTU, M1DAV8_SOLTU, M1DZJ1_SOLTU
Mixed, incl. Major facilitator superfamily, and Nicotinate transport: M0ZJ06_SOLTU, M0ZUP6_SOLTU, M0ZUP7_SOLTU, M0ZXY5_SOLTU, M1A5L1_SOLTU, M1A7E9_SOLTU, M1A8K2_SOLTU, M1AF59_SOLTU, M1AFL1_SOLTU, M1AHP1_SOLTU, M1ALP1_SOLTU, M1ALY7_SOLTU, M1AM12_SOLTU, M1AM34_SOLTU, M1AQT4_SOLTU, M1B235_SOLTU, M1BLI7_SOLTU, M1BLN0_SOLTU, M1BPT3_SOLTU, M1BPT6_SOLTU, M1BTD6_SOLTU, M1C9X5_SOLTU, M1CCI6_SOLTU, M1CJF9_SOLTU, M1CMM6_SOLTU, M1CU59_SOLTU, M1CVI8_SOLTU, M1DAV8_SOLTU
Mostly uncharacterized, incl. Dendrite development, and Fatty acyl-AMP ligase /fatty acyl-CoA ligase: M0ZJ06_SOLTU, M0ZUP7_SOLTU, M0ZXY5_SOLTU, M1A7E9_SOLTU, M1A8K2_SOLTU, M1AM12_SOLTU, M1AM34_SOLTU, M1BLI7_SOLTU, M1C9X5_SOLTU, M1CMM6_SOLTU, M1DAV8_SOLTU
Mixed, incl. Fatty acyl-AMP ligase /fatty acyl-CoA ligase, and Diphosphoric monoester hydrolase activity: M0ZJ06_SOLTU, M0ZUP7_SOLTU, M0ZXY5_SOLTU, M1A8K2_SOLTU, M1CMM6_SOLTU, M1DAV8_SOLTU
Mixed, incl. Nicotinate transport, and Tetracycline resistance protein TetA/multidrug resistance protein MdtG: M0ZUP6_SOLTU, M1A5L1_SOLTU, M1AHP1_SOLTU, M1AQT4_SOLTU, M1B235_SOLTU, M1BLN0_SOLTU, M1BPT6_SOLTU, M1BTD6_SOLTU, M1CJF9_SOLTU, M1CVI8_SOLTU
Nicotinate transport, and Ion channel regulatory protein UNC-93: M0ZUP6_SOLTU, M1AHP1_SOLTU, M1B235_SOLTU, M1BTD6_SOLTU, M1CJF9_SOLTU
Mixed, incl. GPN-loop GTPase, and Box C/D snoRNP assembly: M0ZW95_SOLTU, M0ZZM0_SOLTU, M1A0U8_SOLTU, M1A779_SOLTU, M1A894_SOLTU, M1AF11_SOLTU, M1ANQ5_SOLTU, M1APT5_SOLTU, M1AWH9_SOLTU, M1AWX4_SOLTU, M1AY76_SOLTU, M1B6B2_SOLTU, M1B9S9_SOLTU, M1BBM1_SOLTU, M1BCR4_SOLTU, M1BSL7_SOLTU, M1BT53_SOLTU, M1C9B3_SOLTU, M1CD24_SOLTU, M1CR24_SOLTU, M1D0P0_SOLTU, M1D2K4_SOLTU, M1D6A2_SOLTU
Mixed, incl. GPN-loop GTPase, and E3 ubiquitin-protein ligase BOI-like: M0ZW95_SOLTU, M0ZZM0_SOLTU, M1A0U8_SOLTU, M1A894_SOLTU, M1ANQ5_SOLTU, M1APT5_SOLTU, M1AWX4_SOLTU, M1AY76_SOLTU, M1BSL7_SOLTU, M1BT53_SOLTU, M1C9B3_SOLTU, M1D2K4_SOLTU
GPN-loop GTPase, and GTPase activity: M0ZZM0_SOLTU, M1APT5_SOLTU, M1AWX4_SOLTU, M1BSL7_SOLTU, M1BT53_SOLTU
Mixed, incl. Box C/D snoRNP assembly, and Prefoldin: M1A779_SOLTU, M1AF11_SOLTU, M1AWH9_SOLTU, M1B6B2_SOLTU, M1B9S9_SOLTU, M1BBM1_SOLTU, M1BCR4_SOLTU, M1CD24_SOLTU, M1CR24_SOLTU, M1D0P0_SOLTU, M1D6A2_SOLTU
Mixed, incl. Prefoldin, and Negative regulation of phosphatase activity: M1A779_SOLTU, M1AF11_SOLTU, M1B6B2_SOLTU, M1CD24_SOLTU, M1CR24_SOLTU, M1D6A2_SOLTU
Small-subunit processome, and WD repeat-containing protein PCN: M0ZGH1_SOLTU, M0ZHS7_SOLTU, M0ZIT8_SOLTU, M0ZM85_SOLTU, M0ZRV1_SOLTU, M0ZSJ5_SOLTU, M0ZX76_SOLTU, M0ZX77_SOLTU, M1A4E9_SOLTU, M1A6C0_SOLTU, M1A8A3_SOLTU, M1A8Z1_SOLTU, M1ACW6_SOLTU, M1AEK5_SOLTU, M1AGH1_SOLTU, M1AGQ9_SOLTU, M1AJN2_SOLTU, M1AMU8_SOLTU, M1AMW1_SOLTU, M1APU1_SOLTU, M1APU3_SOLTU, M1AQD9_SOLTU, M1ATT3_SOLTU, M1AUU1_SOLTU, M1B0C4_SOLTU, M1B0C5_SOLTU, M1B0C8_SOLTU, M1BCQ0_SOLTU, M1BJC0_SOLTU, M1BM97_SOLTU, M1BPQ8_SOLTU, M1BWK9_SOLTU, M1BWL8_SOLTU, M1BWN9_SOLTU, M1BZU3_SOLTU, M1C4R4_SOLTU, M1C533_SOLTU, M1C6M2_SOLTU, M1C7H4_SOLTU, M1C8X8_SOLTU, M1CEX8_SOLTU, M1CGH5_SOLTU, M1CI39_SOLTU, M1CI85_SOLTU, M1CL78_SOLTU, M1CR47_SOLTU, M1CS03_SOLTU, M1CT12_SOLTU, M1CYH1_SOLTU, M1D063_SOLTU, M1D312_SOLTU, M1D768_SOLTU, M1DBY1_SOLTU, M1DT54_SOLTU
Mixed, incl. Dendrite, and Spliceosomal tri-snRNP complex assembly: M1AWH9_SOLTU, M1B9S9_SOLTU, M1BBM1_SOLTU, M1BCR4_SOLTU, M1D0P0_SOLTU
Mixed, incl. Response to insect, and Cytochrome P450, B-class: M0ZP56_SOLTU, M1A3W6_SOLTU, M1A3W7_SOLTU, M1AJF0_SOLTU, M1AJF5_SOLTU, M1ALH2_SOLTU, M1AR92_SOLTU, M1AYX5_SOLTU, M1BDP4_SOLTU, M1BIF5_SOLTU, M1BJ70_SOLTU, M1BJH4_SOLTU, M1BJS3_SOLTU, M1BR18_SOLTU, M1BZ94_SOLTU, M1D5R0_SOLTU, M1DZK3_SOLTU
Mixed, incl. Response to insect, and Wax biosynthetic process: M1A3W6_SOLTU, M1A3W7_SOLTU, M1AJF5_SOLTU, M1ALH2_SOLTU, M1AYX5_SOLTU, M1BDP4_SOLTU, M1BIF5_SOLTU, M1BJ70_SOLTU, M1BJS3_SOLTU, M1BZ94_SOLTU, M1DZK3_SOLTU
Response to insect, and Cytochrome P450, E-class, group I: M1A3W6_SOLTU, M1A3W7_SOLTU, M1ALH2_SOLTU, M1BDP4_SOLTU, M1BZ94_SOLTU
Small-subunit processome, and WD repeat-containing protein PCN: M0ZGH1_SOLTU, M0ZHS7_SOLTU, M0ZIT8_SOLTU, M0ZM85_SOLTU, M0ZRV1_SOLTU, M0ZSJ5_SOLTU, M0ZX77_SOLTU, M1A4E9_SOLTU, M1A6C0_SOLTU, M1A8Z1_SOLTU, M1ACW6_SOLTU, M1AEK5_SOLTU, M1AGH1_SOLTU, M1AGQ9_SOLTU, M1AJN2_SOLTU, M1AMU8_SOLTU, M1AMW1_SOLTU, M1APU3_SOLTU, M1AQD9_SOLTU, M1ATT3_SOLTU, M1AUU1_SOLTU, M1B0C4_SOLTU, M1B0C5_SOLTU, M1B0C8_SOLTU, M1BCQ0_SOLTU, M1BJC0_SOLTU, M1BM97_SOLTU, M1BPQ8_SOLTU, M1BWK9_SOLTU, M1BWL8_SOLTU, M1BWN9_SOLTU, M1BZU3_SOLTU, M1C533_SOLTU, M1C6M2_SOLTU, M1C7H4_SOLTU, M1C8X8_SOLTU, M1CEX8_SOLTU, M1CGH5_SOLTU, M1CI39_SOLTU, M1CL78_SOLTU, M1CR47_SOLTU, M1CT12_SOLTU, M1CYH1_SOLTU, M1D063_SOLTU, M1D312_SOLTU, M1D768_SOLTU, M1DBY1_SOLTU
Small-subunit processome, and WD repeat-containing protein PCN: M0ZGH1_SOLTU, M0ZHS7_SOLTU, M0ZIT8_SOLTU, M0ZM85_SOLTU, M0ZRV1_SOLTU, M0ZSJ5_SOLTU, M0ZX77_SOLTU, M1A4E9_SOLTU, M1A8Z1_SOLTU, M1ACW6_SOLTU, M1AEK5_SOLTU, M1AGH1_SOLTU, M1AGQ9_SOLTU, M1AJN2_SOLTU, M1AMU8_SOLTU, M1APU3_SOLTU, M1AQD9_SOLTU, M1ATT3_SOLTU, M1AUU1_SOLTU, M1B0C4_SOLTU, M1B0C5_SOLTU, M1B0C8_SOLTU, M1BCQ0_SOLTU, M1BJC0_SOLTU, M1BM97_SOLTU, M1BPQ8_SOLTU, M1BWK9_SOLTU, M1BWL8_SOLTU, M1BWN9_SOLTU, M1BZU3_SOLTU, M1C6M2_SOLTU, M1C7H4_SOLTU, M1CEX8_SOLTU, M1CGH5_SOLTU, M1CL78_SOLTU, M1CR47_SOLTU, M1CT12_SOLTU, M1D063_SOLTU, M1D312_SOLTU, M1D768_SOLTU, M1DBY1_SOLTU
Aldo/keto reductase family, and Formate dehydrogenase (NAD+) activity: M0ZN11_SOLTU, M0ZQP4_SOLTU, M0ZXF0_SOLTU, M0ZYJ7_SOLTU, M1A274_SOLTU, M1A5A1_SOLTU, M1A7Q2_SOLTU, M1A7Q3_SOLTU, M1A7Q6_SOLTU, M1A873_SOLTU, M1ABN2_SOLTU, M1ACA0_SOLTU, M1AGX2_SOLTU, M1AHH7_SOLTU, M1B1U0_SOLTU, M1B5G7_SOLTU, M1B6T3_SOLTU, M1B868_SOLTU, M1BCC6_SOLTU, M1BDQ1_SOLTU, M1BET6_SOLTU, M1BKP8_SOLTU, M1BKP9_SOLTU, M1BM93_SOLTU, M1BR01_SOLTU, M1C2G6_SOLTU, M1C2S9_SOLTU, M1C7M3_SOLTU, M1CJN3_SOLTU, M1CN37_SOLTU, M1CQK6_SOLTU, M1CSB5_SOLTU, M1CVT6_SOLTU, M1CVT8_SOLTU, M1CYY3_SOLTU, M1D2A1_SOLTU, M1D2A3_SOLTU, M1D2A4_SOLTU, M1DAK5_SOLTU, M1DC41_SOLTU, M1DDA5_SOLTU, M1DDE3_SOLTU, M1DEA3_SOLTU, M1DFG7_SOLTU, M1DFW7_SOLTU, M1DIJ8_SOLTU, M1DJ95_SOLTU, M1DNA3_SOLTU, M1DPH1_SOLTU, M1DZY5_SOLTU
Aldo/keto reductase family, and Formate dehydrogenase (NAD+) activity: M0ZN11_SOLTU, M0ZQP4_SOLTU, M0ZXF0_SOLTU, M0ZYJ7_SOLTU, M1A7Q2_SOLTU, M1A7Q3_SOLTU, M1A7Q6_SOLTU, M1A873_SOLTU, M1ABN2_SOLTU, M1ACA0_SOLTU, M1AGX2_SOLTU, M1AHH7_SOLTU, M1B1U0_SOLTU, M1B5G7_SOLTU, M1B6T3_SOLTU, M1B868_SOLTU, M1BCC6_SOLTU, M1BDQ1_SOLTU, M1BET6_SOLTU, M1BKP8_SOLTU, M1BKP9_SOLTU, M1BM93_SOLTU, M1C2G6_SOLTU, M1C2S9_SOLTU, M1C7M3_SOLTU, M1CJN3_SOLTU, M1CN37_SOLTU, M1CVT6_SOLTU, M1CYY3_SOLTU, M1D2A1_SOLTU, M1D2A3_SOLTU, M1D2A4_SOLTU, M1DAK5_SOLTU, M1DC41_SOLTU, M1DDA5_SOLTU, M1DDE3_SOLTU, M1DEA3_SOLTU, M1DFG7_SOLTU, M1DFW7_SOLTU, M1DIJ8_SOLTU, M1DJ95_SOLTU, M1DNA3_SOLTU, M1DPH1_SOLTU, M1DZY5_SOLTU
Aldo/keto reductase family, and Hydroxypyruvate reductase activity: M0ZN11_SOLTU, M0ZQP4_SOLTU, M0ZXF0_SOLTU, M0ZYJ7_SOLTU, M1A7Q2_SOLTU, M1A7Q3_SOLTU, M1A7Q6_SOLTU, M1A873_SOLTU, M1ABN2_SOLTU, M1ACA0_SOLTU, M1AHH7_SOLTU, M1B1U0_SOLTU, M1B5G7_SOLTU, M1B6T3_SOLTU, M1B868_SOLTU, M1BCC6_SOLTU, M1BDQ1_SOLTU, M1BET6_SOLTU, M1BKP8_SOLTU, M1BKP9_SOLTU, M1BM93_SOLTU, M1C2G6_SOLTU, M1C2S9_SOLTU, M1CJN3_SOLTU, M1CN37_SOLTU, M1CYY3_SOLTU, M1D2A1_SOLTU, M1D2A3_SOLTU, M1D2A4_SOLTU, M1DAK5_SOLTU, M1DC41_SOLTU, M1DDA5_SOLTU, M1DFG7_SOLTU, M1DFW7_SOLTU, M1DIJ8_SOLTU, M1DJ95_SOLTU, M1DNA3_SOLTU, M1DPH1_SOLTU, M1DZY5_SOLTU
Aldo/keto reductase family, and Glycerate dehydrogenase activity: M0ZN11_SOLTU, M0ZQP4_SOLTU, M0ZXF0_SOLTU, M0ZYJ7_SOLTU, M1A7Q2_SOLTU, M1A873_SOLTU, M1ABN2_SOLTU, M1ACA0_SOLTU, M1AHH7_SOLTU, M1B1U0_SOLTU, M1B5G7_SOLTU, M1B6T3_SOLTU, M1B868_SOLTU, M1BCC6_SOLTU, M1BDQ1_SOLTU, M1BET6_SOLTU, M1BKP8_SOLTU, M1BKP9_SOLTU, M1BM93_SOLTU, M1C2G6_SOLTU, M1CN37_SOLTU, M1D2A1_SOLTU, M1D2A3_SOLTU, M1D2A4_SOLTU, M1DAK5_SOLTU, M1DDA5_SOLTU, M1DFG7_SOLTU, M1DFW7_SOLTU, M1DIJ8_SOLTU, M1DPH1_SOLTU, M1DZY5_SOLTU
Aldo-keto reductase (NADP) activity, and Glycerate dehydrogenase activity: M0ZXF0_SOLTU, M0ZYJ7_SOLTU, M1A7Q2_SOLTU, M1A873_SOLTU, M1ACA0_SOLTU, M1AHH7_SOLTU, M1B1U0_SOLTU, M1B5G7_SOLTU, M1B868_SOLTU, M1BDQ1_SOLTU, M1BKP8_SOLTU, M1BM93_SOLTU, M1CN37_SOLTU, M1D2A1_SOLTU, M1D2A3_SOLTU, M1DDA5_SOLTU, M1DFW7_SOLTU, M1DIJ8_SOLTU, M1DPH1_SOLTU
Aldo-keto reductase (NADP) activity, and poly(U) RNA binding: M0ZYJ7_SOLTU, M1A7Q2_SOLTU, M1A873_SOLTU, M1AHH7_SOLTU, M1B5G7_SOLTU, M1B868_SOLTU, M1BKP8_SOLTU, M1BM93_SOLTU, M1D2A1_SOLTU, M1D2A3_SOLTU, M1DDA5_SOLTU, M1DFW7_SOLTU, M1DIJ8_SOLTU
Mixed, incl. Dihydroxy-acid/6-phosphogluconate dehydratase, conserved site, and Siderophore metabolic process: M0ZYJ7_SOLTU, M1B5G7_SOLTU, M1BM93_SOLTU, M1D2A3_SOLTU, M1DFW7_SOLTU
Aldo-keto reductase (NADP) activity: M1A7Q2_SOLTU, M1A873_SOLTU, M1AHH7_SOLTU, M1BKP8_SOLTU, M1DIJ8_SOLTU
Small-subunit processome, and WD repeat-containing protein PCN: M0ZGH1_SOLTU, M0ZHS7_SOLTU, M0ZIT8_SOLTU, M0ZM85_SOLTU, M0ZRV1_SOLTU, M0ZSJ5_SOLTU, M1A4E9_SOLTU, M1A8Z1_SOLTU, M1AEK5_SOLTU, M1AGH1_SOLTU, M1AGQ9_SOLTU, M1AJN2_SOLTU, M1AMU8_SOLTU, M1APU3_SOLTU, M1AQD9_SOLTU, M1ATT3_SOLTU, M1AUU1_SOLTU, M1B0C4_SOLTU, M1BCQ0_SOLTU, M1BJC0_SOLTU, M1BM97_SOLTU, M1BPQ8_SOLTU, M1BWK9_SOLTU, M1BWL8_SOLTU, M1BWN9_SOLTU, M1BZU3_SOLTU, M1C6M2_SOLTU, M1C7H4_SOLTU, M1CGH5_SOLTU, M1CL78_SOLTU, M1CR47_SOLTU, M1CT12_SOLTU, M1D063_SOLTU, M1D312_SOLTU, M1D768_SOLTU, M1DBY1_SOLTU
